EMBL GEMs Psychroflexus salarius DSM 25661: Fatty Acid Metabolism
Organism: Psychroflexus salarius DSM 25661
3 reactions.
The model file names no subsystems; reactions are grouped by the subsystem or pathway that their identifiers have in BiGG, VMH, KEGG or MetaCyc, so a group may be only a fragment of its pathway.

1. FAO10
   ATP + 9 Coenzyme A + 7 Flavin adenine dinucleotide oxidized + 8 H2O + 8 Nicotinamide adenine dinucleotide + Octadecenoate (n-C18:1) → 9 Acetyl-CoA + AMP + 7 Flavin adenine dinucleotide reduced + 8 H+ + 8 Nicotinamide adenine dinucleotide - reduced + Diphosphate  (cytosol)

2. FAO11
   ATP + 8 Coenzyme A + 6 Flavin adenine dinucleotide oxidized + 7 H2O + Hexadecenoate (n-C16:1) + 7 Nicotinamide adenine dinucleotide → 8 Acetyl-CoA + AMP + 6 Flavin adenine dinucleotide reduced + 7 H+ + 7 Nicotinamide adenine dinucleotide - reduced + Diphosphate  (cytosol)

3. FAS200
   3 H+ + Malonyl-CoA + 2 Nicotinamide adenine dinucleotide phosphate - reduced + Octadecanoate (n-C18:0) → CO2 + Coenzyme A + H2O + 2 Nicotinamide adenine dinucleotide phosphate + Arachidic acid  (cytosol)